RNA polymerase in Salinispora tropica CNB-440

Genome GCF_000016425.1 (Actinomycetota); 8 of 16 orthologous groups present.

- RpoA, DNA-directed RNA polymerase, alpha subunit/40 kD subunit (COG0202): STROP_RS19595 (WP_018217041.1, 340 aa)
- RpoB, DNA-directed RNA polymerase, beta subunit/140 kD subunit (COG0085): STROP_RS19785 (WP_012015133.1, 1143 aa)
- RpoC, DNA-directed RNA polymerase, beta' subunit/160 kD subunit (COG0086): STROP_RS19780 (WP_012015132.1, 1297 aa)
- RpoD, DNA-directed RNA polymerase, sigma subunit (sigma70/sigma32) (COG0568): STROP_RS07355 (WP_026275034.1, 328 aa), STROP_RS07415 (WP_011905373.1, 542 aa), STROP_RS18000 (WP_028680565.1, 330 aa)
- RpoE, DNA-directed RNA polymerase specialized sigma subunit, sigma24 family (COG1595): STROP_RS00390 (WP_011903999.1, 165 aa), STROP_RS01185 (WP_026275317.1, 314 aa), STROP_RS01760 (WP_011904269.1, 311 aa), STROP_RS02285 (WP_011904371.1, 178 aa), STROP_RS04330 (WP_011904765.1, 166 aa), STROP_RS13020 (WP_026274856.1, 184 aa), STROP_RS15215 (WP_026275264.1, 187 aa), STROP_RS15790 (WP_012014363.1, 334 aa), STROP_RS15820 (WP_026275087.1, 176 aa), STROP_RS18660 (WP_018830646.1, 268 aa), STROP_RS18985 (WP_268987630.1, 311 aa), STROP_RS21195 (WP_018831131.1, 202 aa), STROP_RS22715 (WP_026274728.1, 166 aa), STROP_RS22730 (WP_012015694.1, 190 aa), STROP_RS23080 (WP_012015764.1, 171 aa), STROP_RS23105 (WP_012015769.1, 244 aa)
- RpoZ, DNA-directed RNA polymerase, subunit K/omega (COG1758): STROP_RS09380 (WP_011905754.1, 88 aa)
- FliA, DNA-directed RNA polymerase specialized sigma subunit (COG1191): STROP_RS10780 (WP_011906023.1, 284 aa)
- RPC10, DNA-directed RNA polymerase, subunit RPC12/RpoP, contains C4-type Zn-finger (COG1996): STROP_RS04725 (WP_011904843.1, 1634 aa)
Not found in this genome: RpoE (COG3343), RpoEps (COG5503), RpoF (COG1460), RpoN (COG1508), RPB5 (COG2012), RPB7 (COG1095), RPB9 (COG1594), RPB11 (COG1761)
